Corynebacterium-Pseudopelargi (paromita98/RECONSTRUCTION-OF-GENOME-SCALE-METABOLIC-MODEL): polyphosphate metabolism
Organism: Corynebacterium pseudopelargi
3 reactions and 3 genes.

1. polyphosphate kinase (rxn00104_c0), EC 2.7.4.1
   PPi + ATP <-> ADP + Triphosphate  (cytosol)
   Genes: NZ_CP033898_1_1618484_1617777 or NZ_CP033898_1_313473_314357

2. Guanosine 3'-diphosphate 5'-triphosphate 5'-phosphohydrolase (rxn02449_c0), EC 3.6.1.11
   H2O + Guanosine 5'-triphosphate,3'-diphosphate -> Phosphate + H+ + Guanosine 3',5'-bis(diphosphate)  (cytosol)
   Genes: NZ_CP033898_1_2122617_2121700

3. polyphosphate kinase (rxn09176_c0), EC 2.7.4.1
   Phosphate + ATP -> PPi + ADP  (cytosol)
   Genes: NZ_CP033898_1_1618484_1617777 or NZ_CP033898_1_313473_314357

Genes: NZ_CP033898_1_1618484_1617777, NZ_CP033898_1_313473_314357, NZ_CP033898_1_2122617_2121700